Organism: Cucumis sativus
Source: MapMan bin assignment (MapMan store resource 536)

Genes assigned to this bin (27):
csav3_1g012680, csav3_1g003610, csav3_3g016680, csav3_6g005960, csav3_1g006070, csav3_4g010350, csav3_1g004660, csav3_5g029900, csav3_6g015230, csav3_6g014130, csav3_5g006010, csav3_1g002990, csav3_5g028970, csav3_1g002280, csav3_1g006490, csav3_5g033950, csav3_5g032590, csav3_5g039160, csav3_4g008400, csav3_6g051860, csav3_4g033270, csav3_6g008050, csav3_5g020710, csav3_1g005330, csav3_3g020440,
csav3_3g026870, csav3_6g039820

MapMan bin: RNA biosynthesis > transcriptional regulation > transcription factor (TCP)
Identifier: 15.5.19
Parent bin: RNA biosynthesis > transcriptional regulation
